One subsystem of EMBL GEMs Celeribacter marinus IMCC 12053, a genome-scale metabolic model of Celeribacter marinus IMCC 12053: 12 reactions and 13 genes.
The model file names no subsystems; reactions are grouped by the subsystem or pathway that their identifiers have in BiGG, VMH, KEGG or MetaCyc, so a group may be only a fragment of its pathway.

reaction | equation | compartment | EC | gene rule | PMID
Glucose 6-phosphate dehydrogenase | D-Glucose 6-phosphate + NADP+ <-> 6-phospho-D-glucono-1,5-lactone + H+ + NADPH | cytosol | 1.1.1.49 | WP_062215316.1 | -
6-phosphogluconolactonase | 6-phospho-D-glucono-1,5-lactone + H2O -> 6-Phospho-D-gluconate + H+ | cytosol | 3.1.1.31 | WP_062215314.1 | -
6-phosphogluconate dehydratase | 6-Phospho-D-gluconate -> 2-Dehydro-3-deoxy-D-gluconate 6-phosphate + H2O | cytosol | 4.2.1.12 | WP_062219070.1 | -
2-dehydro-3-deoxy-phosphogluconate aldolase | 2-Dehydro-3-deoxy-D-gluconate 6-phosphate -> Glyceraldehyde 3-phosphate + Pyruvate | cytosol | 4.1.2.55 | WP_062219073.1 | -
Transaldolase | Glyceraldehyde 3-phosphate + Sedoheptulose 7-phosphate <-> D-Erythrose 4-phosphate + D-Fructose 6-phosphate | cytosol | 2.2.1.2 | WP_062219822.1 | -
Transketolase | D-Erythrose 4-phosphate + D-Xylulose 5-phosphate <-> D-Fructose 6-phosphate + Glyceraldehyde 3-phosphate | cytosol | 2.2.1.1 | WP_062215846.1 or (WP_062218932.1 and WP_062221216.1) | -
Transketolase | Alpha-D-Ribose 5-phosphate + D-Xylulose 5-phosphate <-> Glyceraldehyde 3-phosphate + Sedoheptulose 7-phosphate | cytosol | 2.2.1.1 | WP_062215846.1 or (WP_062218932.1 and WP_062221216.1) | -
Phosphogluconate dehydrogenase | 6-Phospho-D-gluconate + NADP+ -> CO2 + NADPH + D-Ribulose 5-phosphate | cytosol | 1.1.1.44 | WP_062216360.1 | -
Ribulose 5-phosphate 3-epimerase | D-Ribulose 5-phosphate <-> D-Xylulose 5-phosphate | cytosol | 5.1.3.1 | WP_062221354.1 | -
Ribose-5-phosphate isomerase | Alpha-D-Ribose 5-phosphate <-> D-Ribulose 5-phosphate | cytosol | 5.3.1.6 | WP_062218384.1 or WP_062219434.1 | -
Glucose 6 phosphate isomerase | D-Glucose 6-phosphate <-> Beta D glucose 6 phosphate | cytosol | 5.3.1.9 | WP_062215312.1 | -
Beta-D-Glucose-6-phosphate NADP+ 1-oxoreductase | NADP+ + Beta D glucose 6 phosphate -> 6-phospho-D-glucono-1,5-lactone + H+ + NADPH | cytosol | 1.1.1.49 | WP_062215316.1 | -

Subsystem: Pentose phosphate pathway